MapMan bin: Amino acid metabolism > biosynthesis > shikimate family > phenylalanine and tyrosine
Species: Brassica oleracea
Database: MapMan bin assignment (PLAZA 5.0)
Identifier: 4.1.5.2
Parent bin: Amino acid metabolism > biosynthesis > shikimate family
Child terms with annotated genes: Amino acid metabolism > biosynthesis > shikimate family > phenylalanine and tyrosine > chorismate mutase (5); Amino acid metabolism > biosynthesis > shikimate family > phenylalanine and tyrosine > arogenate dehydrogenase (ADH) (2); Amino acid metabolism > biosynthesis > shikimate family > phenylalanine and tyrosine > arogenate dehydratase (ADT) (11)

Amino acid metabolism > biosynthesis > shikimate family > phenylalanine and tyrosine > chorismate mutase (5):
- BolC6t38812H
- BolC9t53353H
- BolC6t39376H
- BolC2t06431H
- BolC7t44332H

Amino acid metabolism > biosynthesis > shikimate family > phenylalanine and tyrosine > arogenate dehydrogenase (ADH) (2):
- BolC3t15282H
- BolC8t52027H

Amino acid metabolism > biosynthesis > shikimate family > phenylalanine and tyrosine > arogenate dehydratase (ADT) (11):
BolC2t07178H, BolC3t16567H, BolC4t27234H, BolC5t29728H, BolC5t34622H, BolC7t42028H, BolC8t49125H, BolC8t52538H, BolC8t52539H, BolC9t58266H, BolSC21t60294H
